Pathway: Hormone signaling - Aureococcus anophagefferens
KEGG pathway aaf04081
Organism: Aureococcus anophagefferens (Eukaryotes > Protists > Stramenopiles > Pelagophytes)
Projected from a reference pathway through KEGG orthologs, so not all of it need apply to this organism.
Class: Environmental Information Processing > Signaling molecules and interaction

Interactions and regulation (reference wiring, genes placed by orthology):
- Key: -> activation, -| inhibition, => induced expression, =| repressed expression, --- binding, -+- dissociation, ..> indirect effect, -/- lost interaction, ... state change.
- 3',5'-Cyclic GMP -> AURANDRAFT_19287 [PRKG2]/AURANDRAFT_63526 [PRKG2]
- 3',5'-Cyclic AMP -> AURANDRAFT_11973 [PKA] group (AURANDRAFT_11973 [PKA], AURANDRAFT_13121 [PKA], AURANDRAFT_21481 [PKA], AURANDRAFT_22299 [PKA], AURANDRAFT_25675 [PKA], AURANDRAFT_30857 [PKA], AURANDRAFT_34678 [PKA], AURANDRAFT_36271 [PKA], AURANDRAFT_3822 [PKA], AURANDRAFT_54763 [PKA])
- AURANDRAFT_55469 [GNB1]/AURANDRAFT_70408 [GNB1] -> AURANDRAFT_30106 [RHOA]

Genes:
- AURANDRAFT_55469: hypothetical protein [K04536]
- AURANDRAFT_70408: hypothetical protein [K04536]
- AURANDRAFT_11973: hypothetical protein [K04345; EC 2.7.11.11]
- AURANDRAFT_13121: hypothetical protein [K04345; EC 2.7.11.11]
- AURANDRAFT_21481: hypothetical protein [K04345; EC 2.7.11.11]
- AURANDRAFT_22299: hypothetical protein [K04345; EC 2.7.11.11]
- AURANDRAFT_25675: hypothetical protein [K04345; EC 2.7.11.11]
- AURANDRAFT_30857: hypothetical protein [K04345; EC 2.7.11.11]
- AURANDRAFT_34678: hypothetical protein [K04345; EC 2.7.11.11]
- AURANDRAFT_36271: hypothetical protein [K04345; EC 2.7.11.11]
- AURANDRAFT_3822: hypothetical protein [K04345; EC 2.7.11.11]
- AURANDRAFT_54763: hypothetical protein [K04345; EC 2.7.11.11]
- AURANDRAFT_59533: hypothetical protein [K04630]
- AURANDRAFT_70116: hypothetical protein [K04630]
- AURANDRAFT_19287: hypothetical protein [K19477; EC 2.7.11.12]
- AURANDRAFT_63526: hypothetical protein [K19477; EC 2.7.11.12]
- AURANDRAFT_39233: hypothetical protein [K00922; EC 2.7.1.153]
- AURANDRAFT_30106: hypothetical protein [K04513]
